Organism: Olea europaea
Source: MapMan bin assignment (PLAZA 5.0)

Cytoplasm-localized complex (23):
Oeu004938.1, Oeu033556.1, Oeu039915.1, Oeu058709.1, Oeu038568.1, Oeu036341.2, Oeu038725.1, Oeu039977.1, Oeu018038.1, Oeu023753.1, Oeu010828.1, Oeu047116.1, Oeu047088.2, Oeu022133.1, Oeu043113.1, Oeu060980.1, Oeu032282.1, Oeu004001.3, Oeu053046.1, Oeu063378.1, Oeu007573.1, Oeu023581.1, Oeu001419.1

Recruitment factor (9):
Oeu046632.1, Oeu014053.1, Oeu054752.1, Oeu035066.1, Oeu015088.1, Oeu030820.1, Oeu024633.1, Oeu015507.1, Oeu031769.1

Regulatory phosphatase positive regulator (5):
Oeu026358.1, Oeu022873.1, Oeu051475.1, Oeu048824.1, Oeu058193.2

Plasma membrane-localized (2):
Oeu027894.4, Oeu028985.2

MapMan bin: Phytohormone action > abscisic acid > perception and signalling > receptor activities
Identifier: 11.1.2.1
Parent bin: Phytohormone action > abscisic acid > perception and signalling
Child terms with annotated genes: Phytohormone action > abscisic acid > perception and signalling > receptor activities > cytoplasm-localized receptor complex (23); Phytohormone action > abscisic acid > perception and signalling > receptor activities > recruitment factor (CAR) (9); Phytohormone action > abscisic acid > perception and signalling > receptor activities > regulatory phosphatase positive regulator (EAR1) (5); Phytohormone action > abscisic acid > perception and signalling > receptor activities > plasma membrane-localized receptor (GTG) (2)
